A KEGG organism pathway
Organism: Hydrogenimonas sp. MAG (Prokaryotes > Bacteria > Campylobacterota > Hydrogenimonas)
Genes are placed on KEGG's reference pathway by orthology. The organism may not use every step.

[Reactions]
  O-1-Alk-1-enyl-2-acyl-sn-glycero-3-phosphoethanolamine => 1-(1-Alkenyl)-sn-glycero-3-phosphoethanolamine. O-1-Alk-1-enyl-2-acyl-sn-glycero-3-phosphoethanolamine + H2O <=> 1-(1-Alkenyl)-sn-glycero-3-phosphoethanolamine + Carboxylate (R07379, EC 3.1.1.4). Catalysed by phospholipase A1/A2: NNO_1051.
  1-Radyl-2-acyl-sn-glycero-3-phosphocholine => 1-Organyl-2-lyso-sn-glycero-3-phosphocholine. 1-Radyl-2-acyl-sn-glycero-3-phosphocholine + H2O <=> 1-Organyl-2-lyso-sn-glycero-3-phosphocholine + Carboxylate (R07387, EC 3.1.1.4). Catalysed by phospholipase A1/A2: NNO_1051.

The pathway described above: Ether lipid metabolism - Hydrogenimonas sp. MAG
KEGG pathway hyo00565
Class: Metabolism > Lipid metabolism
